AGORA2 Pseudomonas fluorescens F113: Sulfur metabolism
Organism: Pseudomonas fluorescens F113
8 reactions and 16 genes.
Reactions are grouped by the subsystem they have in other AGORA2 strains.

- Menaquinol 8 + Phosphoadenosine phosphosulfate -> 2 H+ + Menaquinone 8 + adenosine 3,5-bismonophosphate(4-) + Sulfite in the cytoplasm. Adenosine phosphosulfate reductase (Menaquinol) (EC 1.8.4.8), encoded by 1114970.3.4147_12.peg.
- 5 H+ + 3 NADPH + Sulfite -> 3 H2O + Hydrogen sulfide + 3 NADP+ in the cytoplasm. sulfite reductase (NADPH2) (EC 1.8.1.2), encoded by 1114970.3.3184_15.peg or 1114970.3.3312_14.peg.
- hydrogen cyanide + thiosulfate(2-) <-> H+ + Sulfite + thiocyanate in the cytoplasm. Thiosulfate Sulfurtransferase (EC 2.8.1.1), encoded by PSF113_RS57615.
- ATP + GTP + H2O + sulfate -> 5-adenylyl sulfate(2-) + GDP + phosphate + Diphosphate in the cytoplasm. Sulfate adenyltransferase (EC 2.7.7.4), encoded by PSF113_RS55265 and PSF113_RS55260.
- 2-Oxoglutarate + O2 + Taurine -> Aminoacetaldehyde + CO2 + H+ + Sulfite + Succinate in the cytoplasm. Taurine dioxygenase (EC 1.14.11.17), encoded by PSF113_RS31630 or PSF113_RS45120 or PSF113_RS31310 or PSF113_RS43420.
- Reduced FMN + O2 + Taurine -> Aminoacetaldehyde + FMN + H2O + H+ + Sulfite in the cytoplasm. FMN-dependent monooxygenase taurine, encoded by PSF113_RS58985.
- H2O + Phosphoadenosine phosphosulfate + Reduced thioredoxin -> AMP + 2 H+ + phosphate + Sulfite + Oxidized thioredoxin in the cytoplasm. AMP,sulfite:thioredoxin-disulfide oxidoreductase(adenosine-5-phosphosulfate-forming) (EC 1.8.4.10), encoded by PSF113_RS51015 and PSF113_RS51015.
- H+ + NADPH + Oxidized thioredoxin <-> NADP+ + Reduced thioredoxin in the cytoplasm. Thioredoxin reductase (EC 1.8.1.9), encoded by PSF113_RS37725 or PSF113_RS45425 or PSF113_RS41395 or PSF113_RS55220.

Genes: 1114970.3.4147_12.peg, PSF113_RS51015, PSF113_RS55265, PSF113_RS55260, 1114970.3.3184_15.peg, 1114970.3.3312_14.peg, PSF113_RS31630, PSF113_RS45120, PSF113_RS31310, PSF113_RS43420, PSF113_RS58985, PSF113_RS57615, PSF113_RS37725, PSF113_RS45425, PSF113_RS41395, PSF113_RS55220